Organism: Fictibacillus phosphorivorans G25-29, genome GCF_001629705.1 (Bacilli); 11 of 18 orthologous groups of one pathway present.

- Pgi, Glucose-6-phosphate isomerase (COG0166; EC 5.3.1.9): ABE65_RS16375 (WP_066397173.1, 449 aa)
- OxdD, Oxalate decarboxylase/archaeal phosphoglucose isomerase (COG2140; EC 5.3.1.9): ABE65_RS04705 (WP_066391885.1, 179 aa), ABE65_RS12845 (WP_066395549.1, 214 aa), ABE65_RS20945 (WP_066399400.1, 392 aa)
- PfkA, 6-phosphofructokinase, ATP- or PPi-dependent (COG0205; EC 2.7.1.11;EC 2.7.1.90): ABE65_RS15515 (WP_066396772.1, 319 aa)
- RbsK, 6-phosphofructokinase, ribokinase family (COG0524; EC 2.7.1.11): ABE65_RS11335 (WP_066394872.1, 328 aa), ABE65_RS18620 (WP_066398276.1, 323 aa), ABE65_RS20155 (WP_066398995.1, 292 aa), ABE65_RS20705 (WP_066399281.1, 318 aa)
- Fba, Fructose bisphosphate aldolase, class II (COG0191; EC 4.1.2.13): ABE65_RS20240 (WP_066399034.1, 287 aa)
- TpiA, Triosephosphate isomerase (COG0149; EC 5.3.1.1): ABE65_RS17175 (WP_066397579.1, 252 aa)
- GapA, Glyceraldehyde-3-phosphate dehydrogenase (COG0057; EC 1.2.1.12): ABE65_RS15440 (WP_066396745.1, 346 aa), ABE65_RS17185 (WP_066397583.1, 335 aa)
- Pgk, 3-phosphoglycerate kinase (COG0126; EC 2.7.2.3): ABE65_RS17180 (WP_066397581.1, 394 aa)
- GpmI, Phosphoglycerate mutase, BPG-independent (COG0696; EC 5.4.2.12): ABE65_RS17170 (WP_066397563.1, 510 aa)
- Eno, Enolase (COG0148; EC 4.2.1.11): ABE65_RS17165 (WP_066245699.1, 430 aa)
- PykF, Pyruvate kinase (COG0469; EC 2.7.1.40): ABE65_RS15510 (WP_066400242.1, 584 aa)
Not found in this genome: Glk (COG0837), Hxk (COG5026), Pfk2 (COG4809), Fba1 (COG3588), FbaB (COG1830), GpmA (COG0588), ApgM (COG3635)

Pathway or system: Glycolysis.
